Organism: Eucalyptus grandis
Source: MapMan bin assignment (PLAZA 5.0)

Genes assigned to this bin (1):
- LOC104450302 (cytoplasmic tRNA 2-thiolation protein 1)

MapMan bin: RNA processing > RNA modification > thiolation > CTU1-URM1 pathway > CTU1-CTU2 tRNA thiouridylase complex > component CTU1
Identifier: 16.5.5.1.4.1
Parent bin: RNA processing > RNA modification > thiolation > CTU1-URM1 pathway > CTU1-CTU2 tRNA thiouridylase complex
